# Chloroalkane and chloroalkene degradation - Alteromonas pelagimontana
KEGG pathway apel00625
Organism: Alteromonas pelagimontana (Prokaryotes > Bacteria > other Gammaproteobacteria > Alteromonas)
Genes are placed on KEGG's reference pathway by orthology. The organism may not use every step.
Class: Metabolism > Xenobiotics biodegradation and metabolism

[Reactions]
* Chloroacetic acid => Glycolate. Chloroacetic acid + H2O <=> Glycolate + Hydrochloric acid (R05287, EC 3.8.1.2). Catalysed by 2-haloacid dehalogenase: CA267_011400.
* trans-3-Chloro-2-propene-1-ol => trans-3-Chloroallyl aldehyde. trans-3-Chloro-2-propene-1-ol + NAD+ <=> trans-3-Chloroallyl aldehyde + NADH + H+ (R05233, EC 1.1.1.1). Catalysed by S-(hydroxymethyl)glutathione dehydrogenase / alcohol dehydrogenase: CA267_012910.
* cis-3-Chloro-2-propene-1-ol => cis-3-Chloroallyl aldehyde. cis-3-Chloro-2-propene-1-ol + NAD+ <=> cis-3-Chloroallyl aldehyde + NADH + H+ (R05234, EC 1.1.1.1). Catalysed by S-(hydroxymethyl)glutathione dehydrogenase / alcohol dehydrogenase: CA267_012910.

[Compounds on the reference map, across all species]
CO2; Acetyl-CoA; Glyoxylate; Formate; Formaldehyde; Acetaldehyde; Glycolate; Oxalate; 3-Oxopropanoate; CO; Ethylene glycol; Acetylene; Dichloromethane; Ethylene; Ethylene oxide; trans-1,3-Dichloropropene; cis-1,3-Dichloropropene; trans-3-Chloro-2-propene-1-ol; cis-3-Chloro-2-propene-1-ol; trans-3-Chloroallyl aldehyde; trans-3-Chloroacrylic acid; cis-3-Chloroacrylic acid; 1,2-Dichloroethane; 2-Chloroethanol; Chloroacetaldehyde; Chloroacetic acid; Tetrachloroethene; Trichloroethene; trans-1,2-Dichloroethene; cis-1,2-Dichloroethene; Vinyl chloride; Trichloroethanol; TCE epoxide; Dichloroacetate; Trichloroacetate; Chloral; cis-3-Chloroallyl aldehyde; 1,1,1-Trichloroethane; 1,1-Dichloroethane; Chloroethane; Chloroethylene oxide; 2-Hydroxyethyl-CoM; 2-Chloro-2-hydroxyethyl-CoM

[Related pathways]
* Pyruvate metabolism; Glyoxylate and dicarboxylate metabolism; Methane metabolism
